Reactions with no subsystem in Lactobacillus zymae ACA DC 3411
Subsystem of EMBL GEMs Lactobacillus zymae ACA DC 3411, a genome-scale metabolic model of Lactobacillus zymae ACA DC 3411. It holds 10 reactions and 6 genes.

1. Cystathionine b synthase (CYSTS_2)
   L-Homocysteine + L-Serine → H2O + L Cystathionine  (cytosol)

2. Cystathionine g lyase (CYSTGL_1)
   H2O + L Cystathionine → 2-Oxobutanoate + L-Cysteine + Ammonium  (cytosol)
   Genes: WP_087741577.1

3. Biomass reaction (Growth)
   0.000215957 10-Formyltetrahydrofolate + 0.497466 L-Alanine + 0.000215957 S-Adenosyl-L-methionine + 0.286451 L-Arginine + 0.233442 L-Asparagine + 0.233442 L-Aspartate + 52.4155 ATP + 0.00504062 Calcium + 0.00504062 Chloride + 0.000557809 Coenzyme A + 9.68419e-05 Co2+ + 0.129292 CTP + 0.000686609 Cu2+ + 0.0886878 L-Cysteine + 0.0253397 DATP + 0.0261638 DCTP + 0.0261638 DGTP + 0.0253397 DTTP + 0.000215957 Flavin adenine dinucleotide oxidized + 0.00650293 Fe2+ + 0.00756142 Fe3+ + 0.254849 L-Glutamine + 0.254849 L-Glutamate + 0.59329 Glycine + 0.208303 GTP + 47.0666 H2O + 0.0917461 L-Histidine + 0.281354 L-Isoleucine + 0.189029 Potassium + 0.436303 L-Leucine + 0.332324 L-Lysine + 0.148832 L-Methionine + 0.00840103 Magnesium + 0.000215957 5,10-Methylenetetrahydrofolate + 0.000669178 Mn2+ + 9.68419e-05 Menaquinol 8 + 0.00177318 Nicotinamide adenine dinucleotide + 0.000432883 Nicotinamide adenine dinucleotide phosphate + 0.179414 L-Phenylalanine + 0.214074 L-Proline + 0.000215957 Pyridoxal 5'-phosphate + 0.000215957 Riboflavin + 0.208977 L-Serine + 0.004201 Sulfate + 0.000215957 5,6,7,8-Tetrahydrofolate + 0.000215957 Thiamine diphosphate + 0.245675 L-Threonine + 0.0550478 L-Tryptophan + 0.133541 L-Tyrosine + 0.0968419 Undecaprenyl-diphospho-N-acetylmuramoyl-(N-acetylglucosamine)-L-ala-D-glu-meso-2,6-diaminopimeloyl-D-ala-D-ala + 0.139553 UTP + 0.409798 L-Valine + 0.000330231 Zinc → 52.2462 ADP + 52.2462 H+ + 52.242 Phosphate + 0.749462 Diphosphate  (cytosol)

4. IMP cyclohydrolase (ICH), EC 3.5.4.10
   5-Formamido-1-(5-phospho-D-ribosyl)imidazole-4-carboxamide → H2O + IMP  (cytosol)
   Genes: WP_087742098.1

5. 3-ketoacyl-CoA thiolase (KAT2), EC 2.3.1.9
   3-Oxohexanoyl-CoA + Coenzyme A → Acetyl-CoA + Butanoyl-CoA  (cytosol)

6. Hydroxymethylglutaryl CoA synthase (ir) (HMGCOASi), EC 2.3.3.10
   Acetoacetyl-CoA + Acetyl-CoA + H2O → Coenzyme A + H+ + Hydroxymethylglutaryl CoA  (cytosol)
   Genes: WP_087741897.1

7. Hydroxymethylglutaryl CoA reductase (ir) (HMGCOARi), EC 1.1.1.34
   2 H+ + 2 Nicotinamide adenine dinucleotide phosphate - reduced + Hydroxymethylglutaryl CoA → Coenzyme A + 2 Nicotinamide adenine dinucleotide phosphate + R Mevalonate  (cytosol)
   Genes: WP_087741556.1

8. Nicotinate phosphoribosyltransferase (NCTPPRT)
   Nicotinate D-ribonucleotide + Diphosphate ⇌ H+ + Nicotinate + 5-Phospho-alpha-D-ribose 1-diphosphate  (cytosol)
   Genes: WP_087741618.1

9. Phosphoglycerate mutase (PGM_1), EC 5.4.2.12
   3-Phospho-D-glycerate ⇌ D-Glycerate 2-phosphate  (cytosol)
   Genes: WP_087742298.1

10. Sulfite reductase (ferredoxin dependent) (SULR3_1)
   8 H+ + Sulfite + 3 Ferredoxin (reduced form 4:2) → 3 H2O + Hydrogen sulfide + 3 Ferredoxin (oxidized form 4:2)  (cytosol)